O-Antigen nucleotide sugar biosynthesis - Pirellula staleyi
KEGG pathway psl00541
Organism: Pirellula staleyi (Prokaryotes > Bacteria > Planctomycetota > Pirellula)
Projected from a reference pathway through KEGG orthologs, so not all of it need apply to this organism.
Class: Metabolism > Glycan biosynthesis and metabolism

CMP-KDO biosynthesis, ribulose-5P => CMP-KDO (module M00063, complete in this genome)
Step 1: D-Ribulose 5-phosphate <=> D-Arabinose 5-phosphate. D-Arabinose 5-phosphate <=> D-Ribulose 5-phosphate (R01530, EC 5.3.1.13). Catalysed by arabinose-5-phosphate isomerase: Psta_0845.
Step 2: D-Arabinose 5-phosphate => 3-Deoxy-D-manno-octulosonate 8-phosphate. 3-Deoxy-D-manno-octulosonate 8-phosphate + Orthophosphate <=> Phosphoenolpyruvate + D-Arabinose 5-phosphate + H2O (R03254, EC 2.5.1.55). Catalysed by 2-dehydro-3-deoxyphosphooctonate aldolase (KDO 8-P synthase): Psta_3993.
Step 3: 3-Deoxy-D-manno-octulosonate 8-phosphate => 3-Deoxy-D-manno-octulosonate. 3-Deoxy-D-manno-octulosonate 8-phosphate + H2O <=> 3-Deoxy-D-manno-octulosonate + Orthophosphate (R03350, EC 3.1.3.45). Catalysed by 3-deoxy-D-manno-octulosonate 8-phosphate phosphatase (KDO 8-P phosphatase): Psta_0844.
Step 4: 3-Deoxy-D-manno-octulosonate => CMP-3-deoxy-D-manno-octulosonate. CTP + 3-Deoxy-D-manno-octulosonate <=> Diphosphate + CMP-3-deoxy-D-manno-octulosonate (R03351, EC 2.7.7.38). Catalysed by 3-deoxy-manno-octulosonate cytidylyltransferase (CMP-KDO synthetase): Psta_0160.

CDP-Abe biosynthesis, Glc-1P => CDP-Abe (module M01030, partly present)
Step 1: D-Glucose 1-phosphate <=> CDP-glucose. CTP + D-Glucose 1-phosphate <=> Diphosphate + CDP-glucose (R00956, EC 2.7.7.33). Catalysed by glucose-1-phosphate cytidylyltransferase: Psta_4508.
Step 2: CDP-glucose => CDP-4-dehydro-6-deoxy-D-glucose. CDP-glucose <=> CDP-4-dehydro-6-deoxy-D-glucose + H2O (R02426, EC 4.2.1.45). Catalysed by CDP-glucose 4,6-dehydratase: Psta_4509.
Step 3: CDP-4-dehydro-6-deoxy-D-glucose => CDP-4-dehydro-3,6-dideoxy-D-glucose. CDP-4-dehydro-3,6-dideoxy-D-glucose + NAD+ + H2O <=> CDP-4-dehydro-6-deoxy-D-glucose + NADH + H+ (R03391, EC 1.17.1.1). Catalysed by CDP-4-dehydro-6-deoxyglucose reductase, E1: Psta_4511. Alternatively: CDP-4-dehydro-3,6-dideoxy-D-glucose + NADP+ + H2O <=> CDP-4-dehydro-6-deoxy-D-glucose + NADPH + H+ (R03392, EC 1.17.1.1). Catalysed by CDP-4-dehydro-6-deoxyglucose reductase, E1: Psta_4511.
Step 4: CDP-4-dehydro-3,6-dideoxy-D-glucose => CDP-abequose. Reaction R08711. No gene is listed for this step.

UDP-GalNAcA biosynthesis, UDP-GlcNAc => UDP-GalNAcA (module M01036, partly present)
Step 1: UDP-N-acetyl-alpha-D-glucosamine => UDP-N-acetyl-2-amino-2-deoxy-D-glucuronate. UDP-N-acetyl-alpha-D-glucosamine + 2 NAD+ + H2O <=> UDP-N-acetyl-2-amino-2-deoxy-D-glucuronate + 2 NADH + 2 H+ (R00421, EC 1.1.1.136). Catalysed by UDP-N-acetyl-D-glucosamine dehydrogenase: Psta_2014.
Step 2: UDP-N-acetyl-2-amino-2-deoxy-D-glucuronate <=> UDP-N-acetyl-D-galactosaminuronic acid (R08706, EC 5.1.3.45). Catalysed by UDP-N-acetylglucosamine/UDP-N-acetyl-alpha-D-glucosaminouronate 4-epimerase: Psta_2009.
Step 3: From the substrate of step 1: UDP-N-acetyl-alpha-D-glucosamine <=> UDP-N-acetyl-D-galactosamine (R00418, EC 5.1.3.7). Catalysed by UDP-N-acetylglucosamine/UDP-N-acetyl-alpha-D-glucosaminouronate 4-epimerase: Psta_2009.
Step 4: UDP-N-acetyl-D-galactosamine => UDP-N-acetyl-D-galactosaminuronic acid. Reaction R06894. No gene is listed for this step.

UDP-ManNAc3NAcA biosynthesis, UDP-GlcNAc => UDP-ManNAc3NAcA (module M01035, partly present)
Step 1: UDP-N-acetyl-alpha-D-glucosamine => UDP-N-acetyl-2-amino-2-deoxy-D-glucuronate. Reaction R00421 (Psta_2014), as in step 1 of module M01036.
Step 2: UDP-N-acetyl-2-amino-2-deoxy-D-glucuronate => UDP-2-acetamido-2-deoxy-alpha-D-ribo-hex-3-uluronate. UDP-N-acetyl-2-amino-2-deoxy-D-glucuronate + NAD+ <=> UDP-2-acetamido-2-deoxy-alpha-D-ribo-hex-3-uluronate + NADH + H+ (R10140, EC 1.1.1.335). Catalysed by UDP-N-acetyl-2-amino-2-deoxyglucuronate dehydrogenase: Psta_3167.
Step 3: UDP-2-acetamido-2-deoxy-alpha-D-ribo-hex-3-uluronate => UDP-2-acetamido-3-amino-2,3-dideoxy-alpha-D-glucuronate. Reaction R10141. No gene is listed for this step.
Step 4: UDP-2-acetamido-3-amino-2,3-dideoxy-alpha-D-glucuronate => UDP-2,3-diacetamido-2,3-dideoxy-alpha-D-glucuronate. Acetyl-CoA + UDP-2-acetamido-3-amino-2,3-dideoxy-alpha-D-glucuronate <=> CoA + UDP-2,3-diacetamido-2,3-dideoxy-alpha-D-glucuronate (R10100, EC 2.3.1.201). Catalysed by UDP-2-acetamido-3-amino-2,3-dideoxy-glucuronate N-acetyltransferase: Psta_1438.
Step 5: UDP-2,3-diacetamido-2,3-dideoxy-alpha-D-glucuronate => UDP-2,3-diacetamido-2,3-dideoxy-alpha-D-mannuronate. Reaction R09600. No gene is listed for this step.

Further reactions
* UDP-glucose => UDP-glucuronate. UDP-glucose + H2O + 2 NAD+ <=> UDP-glucuronate + 2 NADH + 2 H+ (R00286, EC 1.1.1.22). Catalysed by UDPglucose 6-dehydrogenase: Psta_1357.
* Sedoheptulose 7-phosphate <=> D-glycero-beta-D-manno-Heptose 7-phosphate (R05645, EC 5.3.1.28). Catalysed by D-sedoheptulose 7-phosphate isomerase: Psta_1375.
* Sedoheptulose 7-phosphate <=> D-glycero-alpha-D-manno-Heptose 7-phosphate (R09769, EC 5.3.1.28). Catalysed by D-sedoheptulose 7-phosphate isomerase: Psta_1375.
* UDP-N-acetyl-alpha-D-glucosamine <=> UDP-N-acetyl-D-mannosamine (R00420, EC 5.1.3.14). Catalysed by UDP-N-acetylglucosamine 2-epimerase (non-hydrolysing): Psta_1441.
* D-Mannose 1-phosphate <=> GDP-mannose. GTP + D-Mannose 1-phosphate <=> Diphosphate + GDP-mannose (R00885, EC 2.7.7.13). Catalysed by mannose-1-phosphate guanylyltransferase: Psta_3922.
* N-Acetylneuraminate => N-Acetyl-D-mannosamine. N-Acetylneuraminate <=> N-Acetyl-D-mannosamine + Pyruvate (R01811, EC 4.1.3.3). Catalysed by N-acetylneuraminate lyase: Psta_3336.
* N-Acetyl-alpha-D-glucosamine 1-phosphate => UDP-N-acetyl-alpha-D-glucosamine. UTP + N-Acetyl-alpha-D-glucosamine 1-phosphate <=> Diphosphate + UDP-N-acetyl-alpha-D-glucosamine (R00416, EC 2.7.7.23). Catalysed by UDP-N-acetylglucosamine/UDP-N-acetylgalactosamine diphosphorylase: Psta_3921; bifunctional UDP-N-acetylglucosamine pyrophosphorylase / glucosamine-1-phosphate N-acetyltransferase: Psta_2676.

Other genes on the map
* Psta_1951: dTDP-4-dehydrorhamnose reductase

Modules complete in this genome
* CMP-KDO biosynthesis, ribulose-5P => CMP-KDO (M00063)
